Chorismate biosynthesis in Coffea arabica

Class: Metabolic intermediate biosynthesis. Proteins placed by automatic annotation (unreviewed entries).

Sub-pathway: chorismate from D-erythrose 4-phosphate and phosphoenolpyruvate
Step 1 of 7: 3-deoxy-7-phosphoheptulonate synthase (EC 2.5.1.54). Genes: LOC113698120 (A0A6P6T6J5), LOC113700536 (A0A6P6TGR8), LOC113701238 (A0A6P6THS6), LOC113712182 (A0A6P6UL79), LOC113714443 (A0A6P6UTR6), LOC113724028 (A0A6P6VLE6), LOC113731625 (A0A6P6WBG0)
  D-erythrose 4-phosphate + phosphoenolpyruvate + H2O = 7-phospho-2-dehydro-3-deoxy-D-arabino-heptonate + phosphate [RHEA:14717]
Step 5 of 7: shikimate kinase (EC 2.7.1.71). Genes: LOC113701223 (A0A6P6TJ52)
  shikimate + ATP = 3-phosphoshikimate + ADP + H(+) [RHEA:13121]
Step 7 of 7: chorismate synthase (EC 4.2.3.5). Genes: LOC113708568 (A0A6P6U8T2)
  5-O-(1-carboxyvinyl)-3-phosphoshikimate = chorismate + phosphate [RHEA:21020]

Not placed at a step:
Other members. Genes: LOC113734371 (A0A6P6V5C3), LOC113738148 (A0A6P6X0K6)
